Organism: Micromonospora chaiyaphumensis. Proteins placed by automatic annotation (unreviewed entries).

Sub-pathway: CDP-diacylglycerol from sn-glycerol 3-phosphate
Step 3 of 3: phosphatidate cytidylyltransferase (EC 2.7.7.41). Genes: GA0070214_110114 (A0A1C4YWW1)
  a 1,2-diacyl-sn-glycero-3-phosphate + CTP + H(+) = a CDP-1,2-diacyl-sn-glycerol + diphosphate [RHEA:16229]

Pathway: CDP-diacylglycerol biosynthesis (phospholipid metabolism) in Micromonospora chaiyaphumensis.
